Organism: Dialister invisus DSM 15470
Category: Metabolite Pathway / Metabolic
Propagated by homology from SMP0001903

Summary
The pathway can start in various spots. First step in this case starts with NADH interacting with a menaquinone oxidoreductase resulting in the release of a NADH and a hydrogen Ion, at the same time in the inner membrane a menaquinone interacts with 2 electrons and 2 hydrogen ions thus releasing a menaquinol. This allows for 4 hydrogen ions to be transferred from the cytosol to the periplasmic space. The menaquinol then interacts with a trimethylamine N-oxide reductase resulting in the release of 2 hydrogen ion and 2 electrons. At the same time trimethylamine N-oxide and 3 hydrogen ions interact with the enzyme trimethylamine N-oxide reductase resulting in the release of a trimethylamine and a water molecule, this reaction happening in the periplasmic space. The second set of reactions starts with a hydrogen interacting with a menaquinone oxidoreductase resulting in the release of two electrons being released into the inner membrane which then react with with 2 hydrogen ion and a menaquinone to produce a menaquinol. This menaquinol then reacts with a trimethylamine N-oxide reductase following the same steps as mentioned before. The third set of reactions starts with with formate interacting with a formate dehydrogenase-O resulting in a release of carbon dioxide and a hydrogen ion, this releases 2 electrons that interact with a menaquinone and two hydrogen ions. This releases a menaquinol which then reacts with a trimethylamine N-oxide reductase following the same steps as mentioned before

Proteins
NADH dehydrogenase; N-acetylmuramoyl-L-alanine amidase; Uroporphyrinogen decarboxylase; CDP-diacylglycerol--serine O-phosphatidyltransferase

Genes in the diagram
GCWU000321_01520, GCWU000321_01974, GCWU000321_01978, GCWU000321_00904

Compounds and other labels in the diagram
4Fe-4S; Carbon dioxide; Electron; Formic acid; Hemin; Hydrogen Ion; Menaquinol 8; menaquinone-8; NAD; NADH; NAD  H+; Protein; Trimethylamine; Trimethylamine N-oxide; ubiquinone; Water

Pathway: N-Oxide Electron Transfer (SMP0645490)